Complex: Predicted complex ALCAM-CD276-CSF3-LGALS3 and others
Organism: Homo sapiens
Complex Portal accession: CPX-20566

Components:
- CSF3 (Granulocyte colony-stimulating factor, UniProt P09919)
- LGALS3 (Galectin-3, UniProt P17931)
- SLC26A2 (Sulfate transporter, UniProt P50443)
- PTPRJ (Receptor-type tyrosine-protein phosphatase eta, UniProt Q12913)
- ALCAM (CD166 antigen, UniProt Q13740)
- CD276 (CD276 antigen, UniProt Q5ZPR3)
- PTGFRN (Prostaglandin F2 receptor negative regulator, UniProt Q9P2B2)
- LNPEP (Leucyl-cystinyl aminopeptidase, UniProt Q9UIQ6)
- SLC12A7 (Solute carrier family 12 member 7, UniProt Q9Y666)

hu.MAP: huMAP3_05555.1
Evidence: machine learning method evidence used in automatic assertion (ECO:0008004)